Tetrahydrofolate biosynthesis I

Organism: Cannabis sativa
Source: Plant Reactome R-CSC-1119265; GO: tetrahydrofolate biosynthetic process (GO:0046654)

Inferred computationally, by protein orthology, from the curated rice pathway; names of forms and residue numbers follow that pathway's proteins.

Part of: Cofactor biosyntheses

Steps, following the curated links (steps without a link are placed after those that make their inputs):

Reaction 1: dihydroneopterin aldolase
Inputs: dihydroneopterin
Outputs: glycolaldehyde + 6-hydroxymethyl-dihydropterin
Location: cytosol
Enzyme or catalyst: evm.TU.10.1085, dihydroneopterin aldolase activity (EC 4.1.2.25)
Where:
  dihydroneopterin = 7,8-dihydroneopterin
Next: step 2

Reaction 2: 2-amino-4-hydroxy-6-hydroxymethyldihydropteridine pyrophosphokinase
Inputs: 6-hydroxymethyl-dihydropterin + ATP
Outputs: 2-amino-4-hydroxy-6-hydroxymethyl-7,8-dihydropteridine diphosphate + AMP
Location: cytosol
Enzyme or catalyst: LOC115709184, 2-amino-4-hydroxy-6-hydroxymethyldihydropteridine diphosphokinase activity (EC 2.7.6.3)
Where:
  2-amino-4-hydroxy-6-hydroxymethyl-7,8-dihydropteridine diphosphate = (2-amino-4-hydroxy-7,8-dihydropteridin-6-yl)methyl trihydrogen diphosphate
Next: step 3

Reaction 3: Dihydropteroate synthase
Inputs: ABENZ + 2-amino-4-hydroxy-6-hydroxymethyl-7,8-dihydropteridine diphosphate
Outputs: 7,8-dihydropteroate + PPi
Location: cytosol
Enzyme or catalyst: dihydropteroate synthase, dihydropteroate synthase activity (EC 2.5.1.15)
Where:
  ABENZ = 4-aminobenzoic acid
  7,8-dihydropteroate = 7,8-dihydropteroic acid
  dihydropteroate synthase = any of LOC115709184, evm.TU.04.41

Reaction 4: dihydrofolate reductase
Inputs: DHF + NADPH + H+
Outputs: NADP+ + THF
Location: cytosol
Enzyme or catalyst: evm.TU.04.432, dihydrofolate reductase activity (EC 1.5.1.3)
Where:
  DHF = dihydrofolate(2-)
  THF = (6S)-5,6,7,8-tetrahydrofolate(2-)
Leads on, in another pathway, to: folylpolyglutamate synthetase (in Folate polyglutamylation I); tetrahydrofolate synthase (in Tetrahydrofolate biosynthesis II); Glycine hydroxymethyltransferase (in Glycine biosynthesis I); Glycine hydroxymethyltransferase II (in Folate polyglutamylation I)

Reaction 5: phosphoribosylglycinamide formyltransferase
Inputs: 10-formyl-THF + PRGA
Outputs: N-Formyl-GAR + THF
Location: cytosol
Enzyme or catalyst: evm.TU.02.2810, phosphoribosylglycinamide formyltransferase activity (EC 2.1.2.2)
Where:
  10-formyl-THF = 10-formyltetrahydrofolate(2-)
  PRGA = N(1)-(5-phospho-beta-D-ribosyl)glycinamide(1-)
  N-Formyl-GAR = N(2)-formyl-N(1)-(5-phospho-beta-D-ribosyl)glycinamide(2-)

Members (5): LOC115709184, evm.TU.02.2810, evm.TU.04.41, evm.TU.04.432, evm.TU.10.1085